Acetyl-CoA biosynthesis in Candidatus Regiella insecticola LSR1

Class: Metabolic intermediate biosynthesis. Proteins placed by automatic annotation (unreviewed entries).

Sub-pathway: acetyl-CoA from acetate
Step 1 of 2: acetate kinase (EC 2.7.2.1). Genes: ackA (REG_0949, E0WSL6)
  acetate + ATP = acetyl phosphate + ADP [RHEA:11352]
Step 2 of 2: phosphate acetyltransferase (EC 2.3.1.8). Genes: pta (REG_0950, E0WSL7)
  acetyl-CoA + phosphate = acetyl phosphate + CoA [RHEA:19521]
